A KEGG organism pathway
Organism: Antarctobacter heliothermus (Prokaryotes > Bacteria > Alphaproteobacteria > Antarctobacter)
The steps and any description are KEGG's general ones. This genome's genes are matched to them by orthology.

## Reaction sequence 1 (genes listed for only part of it)
1. Palmitoyl-CoA => trans-Hexadec-2-enoyl-CoA. Palmitoyl-CoA + FAD <=> trans-Hexadec-2-enoyl-CoA + FADH2 (R01279, EC 1.3.8.7, 1.3.99.-). Catalysed by acyl-CoA dehydrogenase: carC (ANTHELSMS3_01783), ANTHELSMS3_05142, ANTHELSMS3_02692, ANTHELSMS3_02153, ANTHELSMS3_03913, ANTHELSMS3_02357; acyl-CoA dehydrogenase: ANTHELSMS3_02641.
2. trans-Hexadec-2-enoyl-CoA <=> (S)-3-Hydroxyhexadecanoyl-CoA. (S)-3-Hydroxyhexadecanoyl-CoA <=> trans-Hexadec-2-enoyl-CoA + H2O (R04738, EC 4.2.1.17). Catalysed by 3-hydroxyacyl-CoA dehydrogenase / enoyl-CoA hydratase / 3-hydroxybutyryl-CoA epimerase: ANTHELSMS3_02639, ANTHELSMS3_02686.
3. (S)-3-Hydroxyhexadecanoyl-CoA <=> 3-Oxopalmitoyl-CoA. (S)-3-Hydroxyhexadecanoyl-CoA + NAD+ <=> 3-Oxopalmitoyl-CoA + NADH + H+ (R04737, EC 1.1.1.35). Catalysed by 3-hydroxyacyl-CoA dehydrogenase / enoyl-CoA hydratase / 3-hydroxybutyryl-CoA epimerase: ANTHELSMS3_02639, ANTHELSMS3_02686; 3-hydroxyacyl-CoA dehydrogenase: ANTHELSMS3_00613.
4. 3-Oxopalmitoyl-CoA <=> Tetradecanoyl-CoA + Acetyl-CoA. Reaction R03991. No gene is listed for this step.
5. Tetradecanoyl-CoA => trans-Tetradec-2-enoyl-CoA. Tetradecanoyl-CoA + FAD <=> trans-Tetradec-2-enoyl-CoA + FADH2 (R03990, EC 1.3.8.7, 1.3.99.-). Catalysed by acyl-CoA dehydrogenase: carC, ANTHELSMS3_05142, ANTHELSMS3_02692, ANTHELSMS3_02153, ANTHELSMS3_03913, ANTHELSMS3_02357; acyl-CoA dehydrogenase: ANTHELSMS3_02641.
6. trans-Tetradec-2-enoyl-CoA <=> (S)-3-Hydroxytetradecanoyl-CoA. (S)-3-Hydroxytetradecanoyl-CoA <=> trans-Tetradec-2-enoyl-CoA + H2O (R04740, EC 4.2.1.17). Catalysed by 3-hydroxyacyl-CoA dehydrogenase / enoyl-CoA hydratase / 3-hydroxybutyryl-CoA epimerase: ANTHELSMS3_02639, ANTHELSMS3_02686.
7. (S)-3-Hydroxytetradecanoyl-CoA <=> 3-Oxotetradecanoyl-CoA. (S)-3-Hydroxytetradecanoyl-CoA + NAD+ <=> 3-Oxotetradecanoyl-CoA + NADH (R04739, EC 1.1.1.35). Catalysed by 3-hydroxyacyl-CoA dehydrogenase / enoyl-CoA hydratase / 3-hydroxybutyryl-CoA epimerase: ANTHELSMS3_02639, ANTHELSMS3_02686; 3-hydroxyacyl-CoA dehydrogenase: ANTHELSMS3_00613.
8. 3-Oxotetradecanoyl-CoA <=> Lauroyl-CoA + Acetyl-CoA. Reaction R03858. No gene is listed for this step.
9. Lauroyl-CoA => 2-trans-Dodecenoyl-CoA. Lauroyl-CoA + FAD <=> 2-trans-Dodecenoyl-CoA + FADH2 (R03857, EC 1.3.8.7, 1.3.99.-). Catalysed by acyl-CoA dehydrogenase: carC, ANTHELSMS3_05142, ANTHELSMS3_02692, ANTHELSMS3_02153, ANTHELSMS3_03913, ANTHELSMS3_02357; acyl-CoA dehydrogenase: ANTHELSMS3_02641.
10. 2-trans-Dodecenoyl-CoA <=> (S)-3-Hydroxydodecanoyl-CoA. (S)-3-Hydroxydodecanoyl-CoA <=> 2-trans-Dodecenoyl-CoA + H2O (R04170, EC 4.2.1.17). Catalysed by 3-hydroxyacyl-CoA dehydrogenase / enoyl-CoA hydratase / 3-hydroxybutyryl-CoA epimerase: ANTHELSMS3_02639, ANTHELSMS3_02686.
11. (S)-3-Hydroxydodecanoyl-CoA <=> 3-Oxododecanoyl-CoA. (S)-3-Hydroxydodecanoyl-CoA + NAD+ <=> 3-Oxododecanoyl-CoA + NADH + H+ (R04741, EC 1.1.1.35). Catalysed by 3-hydroxyacyl-CoA dehydrogenase / enoyl-CoA hydratase / 3-hydroxybutyryl-CoA epimerase: ANTHELSMS3_02639, ANTHELSMS3_02686; 3-hydroxyacyl-CoA dehydrogenase: ANTHELSMS3_00613.
12. 3-Oxododecanoyl-CoA <=> Decanoyl-CoA + Acetyl-CoA. Reaction R04742. No gene is listed for this step.
13. Decanoyl-CoA => trans-Dec-2-enoyl-CoA. Decanoyl-CoA + FAD <=> trans-Dec-2-enoyl-CoA + FADH2 (R04754, EC 1.3.8.7, 1.3.99.-). Catalysed by acyl-CoA dehydrogenase: carC, ANTHELSMS3_05142, ANTHELSMS3_02692, ANTHELSMS3_02153, ANTHELSMS3_03913, ANTHELSMS3_02357; acyl-CoA dehydrogenase: ANTHELSMS3_02641.
14. trans-Dec-2-enoyl-CoA <=> (S)-Hydroxydecanoyl-CoA. (S)-Hydroxydecanoyl-CoA <=> trans-Dec-2-enoyl-CoA + H2O (R04744, EC 4.2.1.17). Catalysed by 3-hydroxyacyl-CoA dehydrogenase / enoyl-CoA hydratase / 3-hydroxybutyryl-CoA epimerase: ANTHELSMS3_02639, ANTHELSMS3_02686.
15. (S)-Hydroxydecanoyl-CoA <=> 3-Oxodecanoyl-CoA. (S)-Hydroxydecanoyl-CoA + NAD+ <=> 3-Oxodecanoyl-CoA + NADH + H+ (R04743, EC 1.1.1.35). Catalysed by 3-hydroxyacyl-CoA dehydrogenase: ANTHELSMS3_00613.
16. 3-Oxodecanoyl-CoA <=> Octanoyl-CoA + Acetyl-CoA. Reaction R03778. No gene is listed for this step.
17. Octanoyl-CoA => trans-Oct-2-enoyl-CoA. Octanoyl-CoA + FAD <=> trans-Oct-2-enoyl-CoA + FADH2 (R03777, EC 1.3.8.7, 1.3.99.-). Catalysed by acyl-CoA dehydrogenase: carC, ANTHELSMS3_05142, ANTHELSMS3_02692, ANTHELSMS3_02153, ANTHELSMS3_03913, ANTHELSMS3_02357; acyl-CoA dehydrogenase: ANTHELSMS3_02641.
18. trans-Oct-2-enoyl-CoA <=> (S)-3-Hydroxyoctanoyl-CoA. (S)-3-Hydroxyoctanoyl-CoA <=> trans-Oct-2-enoyl-CoA + H2O (R04746, EC 4.2.1.17). Catalysed by 3-hydroxyacyl-CoA dehydrogenase / enoyl-CoA hydratase / 3-hydroxybutyryl-CoA epimerase: ANTHELSMS3_02639, ANTHELSMS3_02686.
19. (S)-3-Hydroxyoctanoyl-CoA <=> 3-Oxooctanoyl-CoA. (S)-3-Hydroxyoctanoyl-CoA + NAD+ <=> 3-Oxooctanoyl-CoA + NADH + H+ (R04745, EC 1.1.1.35). Catalysed by 3-hydroxyacyl-CoA dehydrogenase / enoyl-CoA hydratase / 3-hydroxybutyryl-CoA epimerase: ANTHELSMS3_02639, ANTHELSMS3_02686; 3-hydroxyacyl-CoA dehydrogenase: ANTHELSMS3_00613.
20. 3-Oxooctanoyl-CoA <=> Hexanoyl-CoA + Acetyl-CoA. Reaction R04747. No gene is listed for this step.
21. Hexanoyl-CoA => trans-Hex-2-enoyl-CoA. Hexanoyl-CoA + FAD <=> trans-Hex-2-enoyl-CoA + FADH2 (R04751, EC 1.3.8.7, 1.3.99.-). Catalysed by acyl-CoA dehydrogenase: carC, ANTHELSMS3_05142, ANTHELSMS3_02692, ANTHELSMS3_02153, ANTHELSMS3_03913, ANTHELSMS3_02357; acyl-CoA dehydrogenase: ANTHELSMS3_02641.
22. trans-Hex-2-enoyl-CoA <=> (S)-Hydroxyhexanoyl-CoA. (S)-Hydroxyhexanoyl-CoA <=> trans-Hex-2-enoyl-CoA + H2O (R04749, EC 4.2.1.17). Catalysed by 3-hydroxyacyl-CoA dehydrogenase / enoyl-CoA hydratase / 3-hydroxybutyryl-CoA epimerase: ANTHELSMS3_02639, ANTHELSMS3_02686.
23. (S)-Hydroxyhexanoyl-CoA <=> 3-Oxohexanoyl-CoA. (S)-Hydroxyhexanoyl-CoA + NAD+ <=> 3-Oxohexanoyl-CoA + NADH + H+ (R04748, EC 1.1.1.35). Catalysed by 3-hydroxyacyl-CoA dehydrogenase / enoyl-CoA hydratase / 3-hydroxybutyryl-CoA epimerase: ANTHELSMS3_02639, ANTHELSMS3_02686; 3-hydroxyacyl-CoA dehydrogenase: ANTHELSMS3_00613.
24. 3-Oxohexanoyl-CoA <=> Butanoyl-CoA + Acetyl-CoA. Acetyl-CoA + Butanoyl-CoA <=> CoA + 3-Oxohexanoyl-CoA (R01177, EC 2.3.1.9). Catalysed by acetyl-CoA C-acetyltransferase: bktB (ANTHELSMS3_01171), phbA (ANTHELSMS3_00454), ANTHELSMS3_02043, ANTHELSMS3_01788, ANTHELSMS3_02640, ANTHELSMS3_02690.
25. Butanoyl-CoA => Crotonoyl-CoA. Butanoyl-CoA + FAD <=> FADH2 + Crotonoyl-CoA (R01175, EC 1.3.8.7, 1.3.99.-). Catalysed by acyl-CoA dehydrogenase: carC, ANTHELSMS3_05142, ANTHELSMS3_02692, ANTHELSMS3_02153, ANTHELSMS3_03913, ANTHELSMS3_02357; acyl-CoA dehydrogenase: ANTHELSMS3_02641.
26. Crotonoyl-CoA <=> (S)-3-Hydroxybutanoyl-CoA. (S)-3-Hydroxybutanoyl-CoA <=> Crotonoyl-CoA + H2O (R03026, EC 4.2.1.17). Catalysed by 3-hydroxyacyl-CoA dehydrogenase / enoyl-CoA hydratase / 3-hydroxybutyryl-CoA epimerase: ANTHELSMS3_02639, ANTHELSMS3_02686.
27. (S)-3-Hydroxybutanoyl-CoA <=> Acetoacetyl-CoA. (S)-3-Hydroxybutanoyl-CoA + NAD+ <=> Acetoacetyl-CoA + NADH + H+ (R01975, EC 1.1.1.35). Catalysed by 3-hydroxyacyl-CoA dehydrogenase / enoyl-CoA hydratase / 3-hydroxybutyryl-CoA epimerase: ANTHELSMS3_02639, ANTHELSMS3_02686; 3-hydroxyacyl-CoA dehydrogenase: ANTHELSMS3_00613.
28. Acetoacetyl-CoA <=> Acetyl-CoA. 2 Acetyl-CoA <=> CoA + Acetoacetyl-CoA (R00238, EC 2.3.1.9). Catalysed by acetyl-CoA C-acetyltransferase: bktB, phbA, ANTHELSMS3_02043, ANTHELSMS3_01788, ANTHELSMS3_02640, ANTHELSMS3_02690.

## Further reactions
* Hexadecanoic acid <=> Palmitoyl-CoA. ATP + Hexadecanoic acid + CoA <=> AMP + Palmitoyl-CoA + Diphosphate (R01280, EC 6.2.1.3). Catalysed by long-chain-fatty-acid---CoA ligase: ANTHELSMS3_01990.
* (S)-3-Hydroxybutanoyl-CoA <=> (R)-3-Hydroxybutanoyl-CoA (R03276, EC 5.1.2.3). Catalysed by 3-hydroxyacyl-CoA dehydrogenase / enoyl-CoA hydratase / 3-hydroxybutyryl-CoA epimerase: ANTHELSMS3_02639, ANTHELSMS3_02686.
* Glutaryl-CoA => Crotonoyl-CoA. Glutaryl-CoA + FAD <=> FADH2 + Crotonoyl-CoA + CO2 (R02487, EC 1.3.8.6). Catalysed by glutaryl-CoA dehydrogenase: ANTHELSMS3_03409.
* Primary alcohol <=> Aldehyde. Primary alcohol + NAD+ <=> Aldehyde + NADH + H+ (R00623, EC 1.1.1.1). Catalysed by S-(hydroxymethyl)glutathione dehydrogenase / alcohol dehydrogenase: ANTHELSMS3_01231.
* Aldehyde <=> Fatty acid. Aldehyde + NAD+ + H2O <=> Fatty acid + NADH + H+ (R00631, EC 1.2.1.3). Catalysed by aldehyde dehydrogenase (NAD+): ANTHELSMS3_02054, ANTHELSMS3_00180, ANTHELSMS3_04585.
* Fatty acid => omega-Hydroxy fatty acid. Fatty acid + Oxygen + 2 Reduced rubredoxin + 2 H+ <=> omega-Hydroxy fatty acid + 2 Oxidized rubredoxin + H2O (R01347, EC 1.14.15.3). Catalysed by alkane 1-monooxygenase: alkB1 (ANTHELSMS3_04081), alkB2 (ANTHELSMS3_00166).
* Oxidized rubredoxin => Reduced rubredoxin. 2 Reduced rubredoxin + NAD+ + H+ <=> 2 Oxidized rubredoxin + NADH (R02000, EC 1.18.1.3). Catalysed by 3-phenylpropionate/trans-cinnamate dioxygenase ferredoxin reductase component: ANTHELSMS3_00151.
* Reduced rubredoxin + Alkane => Primary alcohol + Oxidized rubredoxin. Alkane + 2 Reduced rubredoxin + Oxygen + 2 H+ <=> 2 Oxidized rubredoxin + Primary alcohol + H2O (R02281, EC 1.14.15.3). Catalysed by alkane 1-monooxygenase: alkB1, alkB2.

The pathway described above: Fatty acid degradation - Antarctobacter heliothermus
KEGG pathway aht00071
Class: Metabolism > Lipid metabolism

## Modules complete in this genome
* beta-Oxidation, acyl-CoA synthesis (M00086)
